D-alanine biosynthesis in Aureimonas pseudogalii

Class: Amino-acid biosynthesis. Proteins placed by automatic annotation (unreviewed entries).

Sub-pathway: D-alanine from L-alanine
Step 1 of 1: alanine racemase (EC 5.1.1.1). Genes: GGR04_002393 (A0A7W6H4K2)
  L-alanine = D-alanine [RHEA:20249]
